Organism: Sulfurovum NBC37-1, genome GCF_000010345.1 (Campylobacterota); 20 of 21 orthologous groups of one pathway present.

- RpsA, Ribosomal protein S1 (COG0539): SUN_RS02855 (WP_011980243.1, 552 aa)
- RpsC, Ribosomal protein S3 (COG0092): SUN_RS12095 (WP_012084102.1, 232 aa)
- RpsD, Ribosomal protein S4 or related protein (COG0522): SUN_RS12190 (WP_012084121.1, 208 aa)
- RpsE, Ribosomal protein S5 (COG0098): SUN_RS12150 (WP_012084115.1, 152 aa)
- RpsF, Ribosomal protein S6 (COG0360): SUN_RS02215 (WP_011980121.1, 127 aa)
- RpsG, Ribosomal protein S7 (COG0049): SUN_RS00715 (WP_011979827.1, 155 aa)
- RpsH, Ribosomal protein S8 (COG0096): SUN_RS12135 (WP_012084112.1, 131 aa)
- RpsI, Ribosomal protein S9 (COG0103): SUN_RS01000 (WP_011979882.1, 129 aa)
- RpsJ, Ribosomal protein S10 (COG0051): SUN_RS12060 (WP_012084095.1, 103 aa)
- RpsK, Ribosomal protein S11 (COG0100): SUN_RS12185 (WP_012084120.1, 124 aa)
- RpsL, Ribosomal protein S12 (COG0048): SUN_RS00710 (WP_011979826.1, 123 aa)
- RpsM, Ribosomal protein S13 (COG0099): SUN_RS12180 (WP_012084119.1, 120 aa)
- RpsN, Ribosomal protein S14 (COG0199): SUN_RS12130 (WP_012084111.1, 61 aa)
- RpsO, Ribosomal protein S15P/S13E (COG0184): SUN_RS09705 (WP_012083634.1, 89 aa)
- RpsP, Ribosomal protein S16 (COG0228): SUN_RS01915 (WP_011980061.1, 76 aa)
- RpsQ, Ribosomal protein S17 (COG0186): SUN_RS12110 (WP_012084105.1, 82 aa)
- RpsR, Ribosomal protein S18 (COG0238): SUN_RS02205 (WP_011980119.1, 87 aa)
- RpsS, Ribosomal protein S19 (COG0185): SUN_RS12085 (WP_012084100.1, 92 aa)
- RpsT, Ribosomal protein S20 (COG0268): SUN_RS00340 (WP_011979757.1, 89 aa)
- RpsU, Ribosomal protein S21 (COG0828): SUN_RS00825 (WP_011979849.1, 70 aa)
Not found in this genome: RpsB (COG0052)

Pathway or system: Ribosome 30S subunit.
